Oxidative phosphorylation in Phaeovulum veldkampii DSM 11550

Class: Energy metabolism. Proteins placed by automatic annotation (unreviewed entries).

Member: cytochrome-c oxidase (EC 7.1.1.9). Genes: ccoN (C5F46_05435, A0A2T4JJY8)
  4 Fe(II)-[cytochrome c] + O2 + 8 H(+)(in) = 4 Fe(III)-[cytochrome c] + 2 H2O + 4 H(+)(out) [RHEA:11436]
Other members. Genes: ccoP (C5F46_05450, A0A2T4JJV1)
